Phenylalanine, tyrosine and tryptophan biosynthesis - Artibeus jamaicensis (Jamaican fruit-eating bat)
KEGG pathway ajm00400
Organism: Artibeus jamaicensis (Jamaican fruit-eating bat) (Eukaryotes > Animals > Mammals > Chiroptera)
Projected from a reference pathway through KEGG orthologs, so not all of it need apply to this organism.
Class: Metabolism > Amino acid metabolism

[Reactions]
* Indoleglycerol phosphate <=> L-Tryptophan. L-Serine + Indoleglycerol phosphate <=> L-Tryptophan + D-Glyceraldehyde 3-phosphate + H2O (R02722, EC 4.2.1.20). Catalysed by tryptophan synthase beta chain: 119062423.
* Phenylpyruvate <=> L-Phenylalanine. L-Phenylalanine + 2-Oxoglutarate <=> Phenylpyruvate + L-Glutamate (R00694, EC 2.6.1.1, 2.6.1.5). Catalysed by aspartate aminotransferase, chloroplastic: 119057986; tyrosine aminotransferase: TAT (119063105), 119065886; aspartate aminotransferase, cytoplasmic: GOT1 (119044550), GOT1L1 (119065022); aspartate aminotransferase, mitochondrial: GOT2 (119046394).
* 3-(4-Hydroxyphenyl)pyruvate <=> L-Tyrosine. L-Tyrosine + 2-Oxoglutarate <=> 3-(4-Hydroxyphenyl)pyruvate + L-Glutamate (R00734, EC 2.6.1.1, 2.6.1.5). Catalysed by aspartate aminotransferase, chloroplastic: 119057986; tyrosine aminotransferase: TAT, 119065886; aspartate aminotransferase, cytoplasmic: GOT1, GOT1L1; aspartate aminotransferase, mitochondrial: GOT2.
* Indoleglycerol phosphate <=> Indole. Indoleglycerol phosphate <=> Indole + D-Glyceraldehyde 3-phosphate (R02340, EC 4.2.1.20). Catalysed by tryptophan synthase beta chain: 119062423.
* Indole => L-Tryptophan. L-Serine + Indole <=> L-Tryptophan + H2O (R00674, EC 4.2.1.20). Catalysed by tryptophan synthase beta chain: 119062423.
* L-Phenylalanine => Phenylpyruvate. L-Phenylalanine + H2O + Oxygen <=> Phenylpyruvate + Ammonia + Hydrogen peroxide (R00689, EC 1.4.3.2). Catalysed by L-amino-acid oxidase: IL4I1 (119050609), 119052159.
* L-Phenylalanine => L-Tyrosine. Tetrahydrobiopterin + L-Phenylalanine + Oxygen <=> Dihydrobiopterin + L-Tyrosine + H2O (R01795, EC 1.14.16.1). Catalysed by phenylalanine-4-hydroxylase: PAH (119060392).
* L-Tyrosine => 3-(4-Hydroxyphenyl)pyruvate. L-Tyrosine + H2O + Oxygen <=> 3-(4-Hydroxyphenyl)pyruvate + Ammonia + Hydrogen peroxide (R00729, EC 1.4.3.2). Catalysed by L-amino-acid oxidase: IL4I1, 119052159.
